Tryptophan metabolism - Amphiprion ocellaris (clown anemonefish)
KEGG pathway aoce00380
Organism: Amphiprion ocellaris (clown anemonefish) (Eukaryotes > Animals > Fishes > other Teleostei)
Derived from the reference map by orthology, which does not show that the pathway is active here.
Class: Metabolism > Amino acid metabolism

Tryptophan metabolism, tryptophan => kynurenine => 2-aminomuconate (module M00038, complete in this genome):
(1) L-Tryptophan => L-Formylkynurenine. L-Tryptophan + Oxygen <=> L-Formylkynurenine (R00678, EC 1.13.11.11, 1.13.11.52). Catalysed by tryptophan 2,3-dioxygenase: tdo2a (111588377); indoleamine 2,3-dioxygenase: 111566901, ido1 (111578649).
(2) L-Formylkynurenine => L-Kynurenine. L-Formylkynurenine + H2O <=> Formate + L-Kynurenine (R01959, EC 3.5.1.9). Catalysed by arylformamidase: afmid (111581970).
(3) L-Kynurenine => 3-Hydroxy-L-kynurenine. L-Kynurenine + Oxygen + NADPH + H+ <=> 3-Hydroxy-L-kynurenine + NADP+ + H2O (R01960, EC 1.14.13.9). Catalysed by kynurenine 3-monooxygenase: 111572832.
(4) 3-Hydroxy-L-kynurenine => 3-Hydroxyanthranilate. 3-Hydroxy-L-kynurenine + H2O <=> 3-Hydroxyanthranilate + L-Alanine (R02668, EC 3.7.1.3). Catalysed by kynureninase: kynu (111585996).
(5) 3-Hydroxyanthranilate => 2-Amino-3-carboxymuconate semialdehyde. 3-Hydroxyanthranilate + Oxygen <=> 2-Amino-3-carboxymuconate semialdehyde (R02665, EC 1.13.11.6). Catalysed by 3-hydroxyanthranilate 3,4-dioxygenase: haao (111574685).
(6) 2-Amino-3-carboxymuconate semialdehyde => 2-Aminomuconate semialdehyde. 2-Amino-3-carboxymuconate semialdehyde <=> 2-Aminomuconate semialdehyde + CO2 (R04323, EC 4.1.1.45). Catalysed by aminocarboxymuconate-semialdehyde decarboxylase: acmsd (111582949).
(7) 2-Aminomuconate semialdehyde => 2-Aminomuconate. 2-Aminomuconate semialdehyde + NAD+ + H2O <=> 2-Aminomuconate + H+ + NADH (R03889, EC 1.2.1.32). Catalysed by aminomuconate-semialdehyde dehydrogenase: aldh8a1 (111587820).

Melatonin biosynthesis, animals, tryptophan => serotonin => melatonin (module M00037, complete in this genome):
(1) L-Tryptophan => 5-Hydroxy-L-tryptophan. Tetrahydrobiopterin + L-Tryptophan + Oxygen <=> 5-Hydroxy-L-tryptophan + Dihydrobiopterin + H2O (R01814, EC 1.14.16.4). Catalysed by tryptophan 5-monooxygenase: tph2 (111578292), tph1a (111584097).
(2) 5-Hydroxy-L-tryptophan => Serotonin. 5-Hydroxy-L-tryptophan <=> Serotonin + CO2 (R02701, EC 4.1.1.28). Catalysed by aromatic-L-amino-acid/L-tryptophan decarboxylase: ddc (111573425).
(3) Serotonin => N-Acetylserotonin. Acetyl-CoA + Serotonin <=> CoA + N-Acetylserotonin (R02911, EC 2.3.1.87). Catalysed by arylalkylamine N-acetyltransferase: aanat1 (111564217), 111567914, aanat2 (111574835).
(4) N-Acetylserotonin => Melatonin. S-Adenosyl-L-methionine + N-Acetylserotonin <=> S-Adenosyl-L-homocysteine + Melatonin (R03130, EC 2.1.1.4). Catalysed by acetylserotonin O-methyltransferase: asmt (111584885), asmt2 (111585950).

Further reactions:
* L-Tryptophan => Tryptamine. L-Tryptophan <=> Tryptamine + CO2 (R00685, EC 4.1.1.105, 4.1.1.28). Catalysed by aromatic-L-amino-acid/L-tryptophan decarboxylase: ddc.
* 3-Hydroxyanthranilate => Cinnavalininate. 2 3-Hydroxyanthranilate + 4 Oxygen <=> Cinnavalininate + 2 Superoxide + 2 Hydrogen peroxide + 2 H+ (R02670, EC 1.11.1.6). Catalysed by catalase: cat (111578837).
* Indole-3-acetaldehyde => Indole-3-acetate. Indole-3-acetaldehyde + NAD+ + H2O <=> Indole-3-acetate + NADH + H+ (R02678, EC 1.2.1.3). Catalysed by aldehyde dehydrogenase (NAD+): aldh16a1 (111566376), aldh2 (111569451), aldh3a2b (111580865), 111581222, 111581226; aldehyde dehydrogenase family 9 member A1: aldh9a1a.1 (111576143), aldh9a1b (111587224); aldehyde dehydrogenase family 7 member A1: aldh7a1 (111565984).
* L-Tryptophan => Indolepyruvate. L-Tryptophan + H2O + Oxygen <=> Indolepyruvate + Ammonia + Hydrogen peroxide (R00677, EC 1.4.3.2). Catalysed by L-amino-acid oxidase: 111571215, il4i1 (111571474), 111585375, 111585379.
* L-Formylkynurenine => Formylanthranilate. L-Formylkynurenine + H2O <=> Formylanthranilate + L-Alanine (R03936, EC 3.7.1.3). Catalysed by kynureninase: kynu.
* Formylanthranilate => Anthranilate. Formylanthranilate + H2O <=> Formate + Anthranilate (R00988, EC 3.5.1.9). Catalysed by arylformamidase: afmid.
* L-Kynurenine => Anthranilate. L-Kynurenine + H2O <=> Anthranilate + L-Alanine (R00987, EC 3.7.1.3). Catalysed by kynureninase: kynu.
* L-Kynurenine => 4-(2-Aminophenyl)-2,4-dioxobutanoate. L-Kynurenine + 2-Oxoglutarate <=> 4-(2-Aminophenyl)-2,4-dioxobutanoate + L-Glutamate (R01956, EC 2.6.1.7). Catalysed by kynurenine---oxoglutarate transaminase / cysteine-S-conjugate beta-lyase / glutamine---phenylpyruvate transaminase: kyat1 (111564084), kyat3 (111575097); kynurenine/2-aminoadipate aminotransferase: aadat (111576833).
* 3-Hydroxy-L-kynurenine => 4-(2-Amino-3-hydroxyphenyl)-2,4-dioxobutanoate. 3-Hydroxy-L-kynurenine + 2-Oxoglutarate <=> 4-(2-Amino-3-hydroxyphenyl)-2,4-dioxobutanoate + L-Glutamate (R04171, EC 2.6.1.7). Catalysed by kynurenine---oxoglutarate transaminase / cysteine-S-conjugate beta-lyase / glutamine---phenylpyruvate transaminase: kyat1, kyat3; kynurenine/2-aminoadipate aminotransferase: aadat.
* 3-Hydroxykynurenamine => 4,8-Dihydroxyquinoline. 3-Hydroxykynurenamine + Oxygen <=> 4,8-Dihydroxyquinoline + Ammonia + Hydrogen peroxide (R04907, EC 1.4.3.4). Catalysed by monoamine oxidase: maoa (111563864), si:ch211-127i16.2 (111579096).
* 2-Oxoadipate => Glutaryl-CoA. 2-Oxoadipate + CoA + NAD+ <=> Glutaryl-CoA + CO2 + NADH + H+ (R01933, EC 1.2.1.-). Catalysed by dihydrolipoyl dehydrogenase: dldh (111567523); 2-oxoglutarate dehydrogenase E2 component (dihydrolipoamide succinyltransferase): dlst (111577217), 111583364; 2-oxoadipate dehydrogenase E1 component: dhtkd1 (111566787).
* Glutaryl-CoA => Crotonoyl-CoA. Glutaryl-CoA + Electron-transferring flavoprotein <=> Crotonoyl-CoA + Reduced electron-transferring flavoprotein + CO2 (R02488, EC 1.3.8.6). Catalysed by glutaryl-CoA dehydrogenase: gcdhb (111570605), gcdha (111582739).
* Crotonoyl-CoA => (S)-3-Hydroxybutanoyl-CoA. (S)-3-Hydroxybutanoyl-CoA <=> Crotonoyl-CoA + H2O (R03026, EC 4.2.1.17). Catalysed by enoyl-CoA hydratase: echs1 (111577443); enoyl-CoA hydratase / 3-hydroxyacyl-CoA dehydrogenase / 3,2-trans-enoyl-CoA isomerase: ehhadh (111588505); enoyl-CoA hydratase / long-chain 3-hydroxyacyl-CoA dehydrogenase: hadhab (111569588), hadhaa (111589017).
* (S)-3-Hydroxybutanoyl-CoA => Acetoacetyl-CoA. (S)-3-Hydroxybutanoyl-CoA + NAD+ <=> Acetoacetyl-CoA + NADH + H+ (R01975, EC 1.1.1.35). Catalysed by 3-hydroxyacyl-CoA dehydrogenase: 111570983, hadh (111578596); enoyl-CoA hydratase / 3-hydroxyacyl-CoA dehydrogenase / 3,2-trans-enoyl-CoA isomerase: ehhadh.
* Acetoacetyl-CoA => Acetyl-CoA. 2 Acetyl-CoA <=> CoA + Acetoacetyl-CoA (R00238, EC 2.3.1.9). Catalysed by acetyl-CoA C-acetyltransferase: acat2 (111574222), acat1 (111583607).
* 5-Hydroxy-L-tryptophan => 5-Hydroxy-N-formylkynurenine. 5-Hydroxy-L-tryptophan + Oxygen <=> 5-Hydroxy-N-formylkynurenine (R02702, EC 1.13.11.52). Catalysed by indoleamine 2,3-dioxygenase: 111566901, ido1.
* 5-Hydroxy-N-formylkynurenine => 5-Hydroxykynurenine. 5-Hydroxy-N-formylkynurenine + H2O <=> 5-Hydroxykynurenine + Formate (R04911, EC 3.5.1.9). Catalysed by arylformamidase: afmid.
* 5-Hydroxykynurenine => 5-Hydroxykynurenamine. 5-Hydroxykynurenamine + CO2 <=> 5-Hydroxykynurenine (R04909, EC 4.1.1.28). Catalysed by aromatic-L-amino-acid/L-tryptophan decarboxylase: ddc.
* 5-Hydroxykynurenamine => 4,6-Dihydroxyquinoline. 5-Hydroxykynurenamine + H2O + Oxygen <=> 4,6-Dihydroxyquinoline + Ammonia + Hydrogen peroxide + H2O (R04908, EC 1.4.3.4). Catalysed by monoamine oxidase: maoa, si:ch211-127i16.2.
* Serotonin => 5-Hydroxyindoleacetaldehyde. Serotonin + H2O + Oxygen <=> 5-Hydroxyindoleacetaldehyde + Ammonia + Hydrogen peroxide (R02908, EC 1.4.3.4). Catalysed by monoamine oxidase: maoa, si:ch211-127i16.2.
* 5-Hydroxyindoleacetaldehyde => 5-Hydroxyindoleacetate. 5-Hydroxyindoleacetaldehyde + NAD+ + H2O <=> 5-Hydroxyindoleacetate + H+ + NADH (R04903, EC 1.2.1.3). Catalysed by aldehyde dehydrogenase (NAD+): aldh16a1, aldh2, aldh3a2b, 111581222, 111581226; aldehyde dehydrogenase family 9 member A1: aldh9a1a.1, aldh9a1b; aldehyde dehydrogenase family 7 member A1: aldh7a1.
* 5-Hydroxyindoleacetate => 5-Methoxyindoleacetate. S-Adenosyl-L-methionine + 5-Hydroxyindoleacetate <=> S-Adenosyl-L-homocysteine + 5-Methoxyindoleacetate (R04905, EC 2.1.1.4). Catalysed by acetylserotonin O-methyltransferase: asmt, asmt2.
* 5-Hydroxyindoleacetaldehyde => 5-Hydroxyindoleacetate. 5-Hydroxyindoleacetaldehyde + Oxygen + H2O <=> 5-Hydroxyindoleacetate + Hydrogen peroxide (R04904, EC 1.2.3.1). Catalysed by aldehyde oxidase: aox6 (111570749).
* Serotonin => Formyl-5-hydroxykynurenamine. Serotonin + Oxygen <=> Formyl-5-hydroxykynurenamine (R02909, EC 1.13.11.52). Catalysed by indoleamine 2,3-dioxygenase: 111566901, ido1.
* Melatonin => Formyl-N-acetyl-5-methoxykynurenamine. Melatonin + Oxygen <=> Formyl-N-acetyl-5-methoxykynurenamine (R03628, EC 1.13.11.52). Catalysed by indoleamine 2,3-dioxygenase: 111566901, ido1.
* Melatonin => 6-Hydroxymelatonin. Melatonin + [Reduced NADPH---hemoprotein reductase] + Oxygen <=> 6-Hydroxymelatonin + [Oxidized NADPH---hemoprotein reductase] + H2O (R03629, EC 1.14.14.1). Catalysed by cytochrome P450 family 1 subfamily B1: cyp1b1 (111586556).
* Tryptamine => Indole-3-acetaldehyde. Tryptamine + H2O + Oxygen <=> Indole-3-acetaldehyde + Ammonia + Hydrogen peroxide (R02173, EC 1.4.3.22, 1.4.3.4). Catalysed by monoamine oxidase: maoa, si:ch211-127i16.2; diamine oxidase: aoc1 (111562815).

Modules complete in this genome:
* Melatonin biosynthesis, animals, tryptophan => serotonin => melatonin (M00037)
* Tryptophan metabolism, tryptophan => kynurenine => 2-aminomuconate (M00038)
* NAD biosynthesis, tryptophan => quinolinate => NAD (M00912)
